Organism: Nesospiza acunhae. Proteins placed by automatic annotation (unreviewed entries).

Sub-pathway: 5-aminolevulinate from glycine
Step 1 of 1: 5-aminolevulinate synthase (EC 2.3.1.37). Genes: Alas1 (NESACU_R04307, A0A7K7S3M6)
  succinyl-CoA + glycine + H(+) = 5-aminolevulinate + CO2 + CoA [RHEA:12921]

Sub-pathway: coproporphyrinogen-III from 5-aminolevulinate
Step 1 of 4: porphobilinogen synthase (EC 4.2.1.24). Genes: Alad (NESACU_R04233, A0A7K7S457)
  2 5-aminolevulinate = porphobilinogen + 2 H2O + H(+) [RHEA:24064]
Step 2 of 4: hydroxymethylbilane synthase (EC 2.5.1.61). Genes: Hmbs (NESACU_R09756, A0A7K7RRG0)
  4 porphobilinogen + H2O = hydroxymethylbilane + 4 NH4(+) [RHEA:13185]
Step 3 of 4: uroporphyrinogen-III synthase (EC 4.2.1.75). Genes: Uros (NESACU_R07137, A0A7K7RGZ4)
  hydroxymethylbilane = uroporphyrinogen III + H2O [RHEA:18965]
Step 4 of 4: uroporphyrinogen decarboxylase (EC 4.1.1.37). Genes: Urod (NESACU_R01910, A0A7K7S8P7)
  uroporphyrinogen III + 4 H(+) = coproporphyrinogen III + 4 CO2 [RHEA:19865]
  uroporphyrinogen I + 4 H(+) = coproporphyrinogen I + 4 CO2 [RHEA:31239]

Sub-pathway: protoporphyrinogen-IX from coproporphyrinogen-III (O2 route)
Step 1 of 1: coproporphyrinogen oxidase (EC 1.3.3.3). Genes: Cpox (NESACU_R05313, A0A7K7RAB4)
  coproporphyrinogen III + O2 + 2 H(+) = protoporphyrinogen IX + 2 CO2 + 2 H2O [RHEA:18257]

Pathway: protoporphyrin-IX biosynthesis (porphyrin-containing compound metabolism) in Nesospiza acunhae.
